AGORA2 Escherichia coli 536A: Aminosugar metabolism
Organism: Escherichia coli 536A
13 reactions and 15 genes.

1. N-Acetylneuraminate lyase (ACNML), EC 4.1.3.3
   N-acetylneuraminate => N-acetyl-D-mannosamine + Pyruvate  (cytosol)
   Genes: Escherichia_coli_536A__.RAST.CDS.373 or Escherichia_coli_536A__.RAST.CDS.1340
   Rhea 23299; KEGG R01811; MetaNetX MNXR95296

2. N-Acetyl-D-Mannosamine Kinase (AMANK), EC 2.7.1.60
   N-acetyl-D-mannosamine + ATP => N-acetyl-D-mannosamine 6-phosphate(2-) + ADP + H+  (cytosol)
   Genes: Escherichia_coli_536A__.RAST.CDS.1343 or Escherichia_coli_536A__.RAST.CDS.372
   Rhea 25256; KEGG R02705; MetaNetX MNXR95805

3. N-acetylmannosamine 6-phosphate epimerase (AMANAPEr), EC 5.1.3.9
   N-acetyl-D-mannosamine 6-phosphate(2-) <=> N-acetyl-D-glucosamine 6-phosphate(2-)  (cytosol)
   Genes: Escherichia_coli_536A__.RAST.CDS.1342
   MetaNetX MNXR81674

4. N-Acetylglucosamine-6-Phosphate Deacetylase (AGDC), EC 3.5.1.25
   N-acetyl-D-glucosamine 6-phosphate(2-) + H2O => Acetate + D-Glucosamine 6-phosphate  (cytosol)
   Genes: Escherichia_coli_536A__.RAST.CDS.4878
   Rhea 22939; KEGG R02059; MetaNetX MNXR95528

5. Glucosamine-6-Phosphate Deaminase (G6PDA), EC 3.5.99.6
   D-Glucosamine 6-phosphate + H2O => D-Fructose 6-phosphate + Ammonium  (cytosol)
   Genes: Escherichia_coli_536A__.RAST.CDS.4877
   Rhea 12175; KEGG R00765; MetaNetX MNXR99905

6. Glutamine-Fructose-6-Phosphate Transaminase (GF6PTA), EC 2.6.1.16
   D-Fructose 6-phosphate + L-glutamine => D-Glucosamine 6-phosphate + L-glutamate  (cytosol)
   Genes: 562.374.1965.peg
   MetaNetX MNXR100107

7. UDP-N-acetyl-D-glucosamine 2-epimerase (Hydrolysis) (UAG2EMA), EC 3.2.1.183, 5.1.3.14, 5.1.3.7
   H2O + UDP-N-acetyl-alpha-D-glucosamine(2-) <=> N-acetyl-D-mannosamine + H+ + UDP  (cytosol)
   Genes: Escherichia_coli_536A__.RAST.CDS.1263 or Escherichia_coli_536A__.RAST.CDS.1797
   KEGG R00414; MetaNetX MNXR105025

8. UDP-N-Acetylglucosamine Diphosphorylase (UAGDP), EC 2.7.7.23
   N-Acetyl-D-glucosamine 1-phosphate + H+ + UTP => Diphosphate + UDP-N-acetyl-alpha-D-glucosamine(2-)  (cytosol)
   Genes: 562.374.1964_5_4.peg
   MetaNetX MNXR105033

9. UDP-N-acetylglucosamine 2-epimerase (UAG2E), EC 5.1.3.14
   UDP-N-acetyl-alpha-D-glucosamine(2-) <=> UDP-N-acetyl-D-mannosamine  (cytosol)
   Genes: Escherichia_coli_536A__.RAST.CDS.1797 or Escherichia_coli_536A__.RAST.CDS.1263
   MetaNetX MNXR55976

10. UDP-N-acetyl-D-mannosamine oxidoreductase (UACMAMO), EC 1.1.1.336
   H2O + 2 NAD+ + UDP-N-acetyl-D-mannosamine => 3 H+ + 2 NADH + UDP-N-acetyl-D-mannosaminouronate  (cytosol)
   Genes: Escherichia_coli_536A__.RAST.CDS.1796
   MetaNetX MNXR55975

11. UDP-N-Acetylglucosamine 4-Epimerase (UAG4E), EC 5.1.3.7
   UDP-N-acetyl-alpha-D-glucosamine(2-) <=> UDP-N-acetyl-D-galactosamine(2-)  (cytosol)
   Genes: Escherichia_coli_536A__.RAST.CDS.1931 or Escherichia_coli_536A__.RAST.CDS.1931
   MetaNetX MNXR55978

12. UDP-N-acetylglucosamine acyltransferase (UAGAAT), EC 2.3.1.129
   (R)-3-Hydroxytetradecanoyl-[acyl-carrier protein] + UDP-N-acetyl-alpha-D-glucosamine(2-) <=> acyl carrier protein + UDP-3-O-(3-hydroxytetradecanoyl)-N-acetylglucosamine  (cytosol)
   Genes: Escherichia_coli_536A__.RAST.CDS.502
   MetaNetX MNXR38095

13. UDP-N-acetylglucosamine 1-carboxyvinyltransferase (EC 2.5.1.7) (UAGCVT_r)
   Phosphoenolpyruvate + UDP-N-acetyl-alpha-D-glucosamine(2-) <=> phosphate + UDP-N-acetyl-3-O-(1-carboxyvinyl)-D-glucosamine  (cytosol)
   Genes: Escherichia_coli_536A__.RAST.CDS.1371
   MetaNetX MNXR55980

Genes: Escherichia_coli_536A__.RAST.CDS.373, Escherichia_coli_536A__.RAST.CDS.1340, Escherichia_coli_536A__.RAST.CDS.4878, Escherichia_coli_536A__.RAST.CDS.1342, Escherichia_coli_536A__.RAST.CDS.1343, Escherichia_coli_536A__.RAST.CDS.372, Escherichia_coli_536A__.RAST.CDS.4877, 562.374.1965.peg, Escherichia_coli_536A__.RAST.CDS.1796, Escherichia_coli_536A__.RAST.CDS.1797, Escherichia_coli_536A__.RAST.CDS.1263, Escherichia_coli_536A__.RAST.CDS.1931, Escherichia_coli_536A__.RAST.CDS.502, Escherichia_coli_536A__.RAST.CDS.1371, 562.374.1964_5_4.peg